Leukotriene B4 biosynthesis in Poecilia latipinna

Class: Lipid metabolism. Proteins placed by automatic annotation (unreviewed entries).

Member: leukotriene-A4 hydrolase (EC 3.3.2.6). Genes: ENSPLAG00000017604.1 (A0A3B3UMR6)
  leukotriene A4 + H2O = leukotriene B4 [RHEA:22324]
